Nucleotide metabolism > pyrimidines > catabolism
Physcomitrium patens, MapMan bin assignment (PLAZA 5.0)

Identifier: 6.2.4
Parent bin: Nucleotide metabolism > pyrimidines
Child terms with annotated genes: Nucleotide metabolism > pyrimidines > catabolism > 5'-nucleotidase (1); Nucleotide metabolism > pyrimidines > catabolism > cytidine deaminase (3); Nucleotide metabolism > pyrimidines > catabolism > dihydropyrimidine dehydrogenase (PYD1) (2); Nucleotide metabolism > pyrimidines > catabolism > dihydopyrimidine aminohydrolase (PYD2) (1); Nucleotide metabolism > pyrimidines > catabolism > beta-ureidopropionase (PYD3) (1); Nucleotide metabolism > pyrimidines > catabolism > alanine aminotransferase (PYD4) (1); Nucleotide metabolism > pyrimidines > catabolism > pseudouridine catabolic pathway (2)

Nucleotide metabolism > pyrimidines > catabolism > 5'-nucleotidase (1):
- LOC112288084 (uncharacterized LOC112288084)

Nucleotide metabolism > pyrimidines > catabolism > cytidine deaminase (3):
- LOC112285650 (cytidine deaminase 1)
- LOC112288248 (cytidine deaminase 1)
- LOC112284325 (cytidine deaminase 1)

Nucleotide metabolism > pyrimidines > catabolism > dihydropyrimidine dehydrogenase (PYD1) (2):
LOC112275905 LOC112272917

Nucleotide metabolism > pyrimidines > catabolism > dihydopyrimidine aminohydrolase (PYD2) (1):
LOC112276989

Nucleotide metabolism > pyrimidines > catabolism > beta-ureidopropionase (PYD3) (1):
LOC112280685

Nucleotide metabolism > pyrimidines > catabolism > alanine aminotransferase (PYD4) (1):
- LOC112287430 (alanine--glyoxylate aminotransferase 2 homolog 1, mitochondrial)

Nucleotide metabolism > pyrimidines > catabolism > pseudouridine catabolic pathway (2):
- LOC112274537 (pseudouridine-5'-phosphate glycosidase)
- LOC112292084 (pseudouridine kinase)
